Fatty acid beta-oxidation in Ichthyobacterium seriolicida

Class: Lipid metabolism. Proteins placed by automatic annotation (unreviewed entries).

Member: long-chain-acyl-CoA dehydrogenase (EC 1.3.8.8); medium-chain acyl-CoA dehydrogenase (EC 1.3.8.7). Genes: JBKA6_0858 (A0A1J1DYA9)
  a long-chain 2,3-saturated fatty acyl-CoA + oxidized [electron-transfer flavoprotein] + H(+) = a long-chain (2E)-enoyl-CoA + reduced [electron-transfer flavoprotein] [RHEA:17721]
  a medium-chain 2,3-saturated fatty acyl-CoA + oxidized [electron-transfer flavoprotein] + H(+) = a medium-chain (2E)-enoyl-CoA + reduced [electron-transfer flavoprotein] [RHEA:14477]
Member: 3-hydroxyacyl-CoA dehydrogenase (EC 1.1.1.35). Genes: JBKA6_0860 (A0A1J1DYD5)
  a (3S)-3-hydroxyacyl-CoA + NAD(+) = a 3-oxoacyl-CoA + NADH + H(+) [RHEA:22432]
